# Coenzyme metabolism > NAD/NADP biosynthesis > de-novo pathway > quinolinate phosphoribosyl transferase

Organism: Physcomitrium patens
Source: MapMan bin assignment (MapMan store resource 542)

Genes assigned to this bin (1):
- pp3c8_18030v3.1

Identifier: 7.9.1.3
Parent bin: Coenzyme metabolism > NAD/NADP biosynthesis > de-novo pathway
